Dimethylallyl diphosphate biosynthesis in Sphingomonas piscis

Class: Isoprenoid biosynthesis. Proteins placed by automatic annotation (unreviewed entries).

Sub-pathway: dimethylallyl diphosphate from (2E)-4-hydroxy-3-methylbutenyl diphosphate
Step 1 of 1: 4-hydroxy-3-methylbut-2-enyl diphosphate reductase (EC 1.17.7.4). Genes: ispH (G7077_12780, A0A6G7YSD8)
  isopentenyl diphosphate + 2 oxidized [2Fe-2S]-[ferredoxin] + H2O = (2E)-4-hydroxy-3-methylbut-2-enyl diphosphate + 2 reduced [2Fe-2S]-[ferredoxin] + 2 H(+) [RHEA:24488]
  dimethylallyl diphosphate + 2 oxidized [2Fe-2S]-[ferredoxin] + H2O = (2E)-4-hydroxy-3-methylbut-2-enyl diphosphate + 2 reduced [2Fe-2S]-[ferredoxin] + 2 H(+) [RHEA:24825]
Step 1 of 1: 4-hydroxy-3-methylbut-2-enyl diphosphate reductase (EC 1.17.7.4). Genes: ispH (G7077_01060, A0A6G7YSY6)
  dimethylallyl diphosphate + 2 oxidized [2Fe-2S]-[ferredoxin] + H2O = (2E)-4-hydroxy-3-methylbut-2-enyl diphosphate + 2 reduced [2Fe-2S]-[ferredoxin] + 2 H(+) [RHEA:24825]
  isopentenyl diphosphate + 2 oxidized [2Fe-2S]-[ferredoxin] + H2O = (2E)-4-hydroxy-3-methylbut-2-enyl diphosphate + 2 reduced [2Fe-2S]-[ferredoxin] + 2 H(+) [RHEA:24488]
